L-proline biosynthesis in Clavibacter tessellarius

Class: Amino-acid biosynthesis. Proteins placed by automatic annotation (unreviewed entries).

Sub-pathway: L-glutamate 5-semialdehyde from L-glutamate
Step 1 of 2: glutamate 5-kinase (EC 2.7.2.11). Genes: proB (B5P24_13215, A0A225CQ64)
  L-glutamate + ATP = L-glutamyl 5-phosphate + ADP [RHEA:14877]
Step 2 of 2: glutamate-5-semialdehyde dehydrogenase (EC 1.2.1.41). Genes: proA (B5P24_13210, A0A225CR47)
  L-glutamate 5-semialdehyde + phosphate + NADP(+) = L-glutamyl 5-phosphate + NADPH + H(+) [RHEA:19541]

Sub-pathway: L-proline from L-glutamate 5-semialdehyde
Step 1 of 1: pyrroline-5-carboxylate reductase (EC 1.5.1.2). Genes: proC (B5P24_02985, A0A225CE92)
  L-proline + NAD(+) = (S)-1-pyrroline-5-carboxylate + NADH + 2 H(+) [RHEA:14105]
  L-proline + NADP(+) = (S)-1-pyrroline-5-carboxylate + NADPH + 2 H(+) [RHEA:14109]

Not placed at a step:
Other members. Genes: B5P24_02555 (A0A225C4T4)
